One subsystem of Gut microbiome atlas model msp_1378, a genome-scale metabolic model of unclassified Oscillibacter (metagenomic species pangenome msp_1378): 3 reactions.
The model file names no subsystems; reactions are grouped by the subsystem or pathway that their identifiers have in BiGG, VMH, KEGG or MetaCyc, so a group may be only a fragment of its pathway.

reaction | equation | compartment | EC | gene rule | PMID
5-Dehydro-4-deoxy-D-glucarate tartronate-semialdehyde-lyase | 5-Dehydro-4-deoxy-D-glucarate ⇌ Pyruvate + Tartronate semialdehyde | cytosol | 4.1.2.20 | - | -
rxn02346 | Pyruvate + Tartronate semialdehyde ⇌ 2-Dehydro-3-deoxy-D-glucarate | cytosol | 4.1.2.20 | - | -
D-Glucuronolactone:NAD+ oxidoreductase | 2 H2O + NAD + Glucurone → NADH + 3 H+ + D-Glucarate | cytosol | 1.2.1.3 | - | -

Subsystem: Ascorbate and aldarate metabolism